Nutrient uptake > nitrogen assimilation > ammonium assimilation > glutamine synthetase activities
Salvia bowleyana, MapMan bin assignment (PLAZA 5.0)

Identifier: 25.1.4.1
Parent bin: Nutrient uptake > nitrogen assimilation > ammonium assimilation
Child terms with annotated genes: Nutrient uptake > nitrogen assimilation > ammonium assimilation > glutamine synthetase activities > cytosolic glutamine synthetase (GLN1) (2); Nutrient uptake > nitrogen assimilation > ammonium assimilation > glutamine synthetase activities > plastidial glutamine synthetase (GLN2) (3)

Nutrient uptake > nitrogen assimilation > ammonium assimilation > glutamine synthetase activities > cytosolic glutamine synthetase (GLN1) (2):
SalBow3G1278, SalBow5G5140

Nutrient uptake > nitrogen assimilation > ammonium assimilation > glutamine synthetase activities > plastidial glutamine synthetase (GLN2) (3):
- SalBow5G5516
- SalBow5G2651
- SalBow2G1278
